EMBL GEMs Actinomadura formosensis NBRC 14204: Amino acids and related molecules
Organism: Actinomadura formosensis NBRC 14204
7 reactions and 5 genes.
The model file names no subsystems; reactions are grouped by the subsystem or pathway that their identifiers have in BiGG, VMH, KEGG or MetaCyc, so a group may be only a fragment of its pathway.

- L-Arginine + H2O => Urea + L Ornithine in the cytosol. Arginase (EC 3.5.3.1), encoded by WP_084262980.1.
- 2-Oxoglutarate + L Ornithine => L-Glutamate + L-Glutamate 5-semialdehyde in the cytosol. Ornithine transaminase (EC 2.6.1.13), encoded by WP_067794961.1.
- (R)-2,3-Dihydroxy-3-methylpentanoate => H2O + R 2 Oxo 3 methylpentanoate in the cytosol. Dihydroxy acid dehydratase  2 3 dihydroxy 3 methylpentanoate, no gene assigned.
- H2O + L-Isoleucine + Nicotinamide adenine dinucleotide <=> H+ + Nicotinamide adenine dinucleotide - reduced + Ammonium + R 2 Oxo 3 methylpentanoate in the cytosol. Isoleucine dehydrogenase (EC 1.4.1.20, 1.4.1.9), encoded by WP_067793455.1.
- Reduced glutathione + H2O <=> Cys-Gly + L-Glutamate in the extracellular space. Gamma glutamyltransferase (EC 3.4.19, 3.4.19.13), encoded by WP_067802127.1.
- H2O + 4-Imidazolone-5-propanoate => N-Formimidoyl-L-glutamate in the cytosol. Imidazolonepropionase (EC 3.5.2, 3.5.2.7), encoded by WP_067804909.1.
- H2O + N-Formimidoyl-L-glutamate => L-Glutamate + Formamide in the cytosol. Formimidoylglutamase (EC 3.5.3.8), no gene assigned.

Genes: WP_084262980.1, WP_067802127.1, WP_067793455.1, WP_067804909.1, WP_067794961.1